PpGpp biosynthesis in Acinetobacter celticus

Class: Purine metabolism. Proteins placed by automatic annotation (unreviewed entries).

Sub-pathway: ppGpp from GDP
Step 1 of 1: guanosine-3',5'-bis(diphosphate) 3'-diphosphatase (EC 3.1.7.2). Genes: BBP83_11655 (A0A1C3CTR4)
  guanosine 3',5'-bis(diphosphate) + H2O = GDP + diphosphate + H(+) [RHEA:14253]
